A KEGG organism pathway
Organism: Pseudoliparis swirei (Mariana hadal snailfish) (Eukaryotes > Animals > Fishes > other Teleostei)
The steps and any description are KEGG's general ones. This genome's genes are matched to them by orthology.

Reactions
* Lactosylceramide => iGb3-Cer. UDP-D-galactose + Lactosylceramide <=> UDP + iGb3-Cer (R11320, EC 2.4.1.87). Catalysed by alpha-1,3-galactosyltransferase 2: 130193235, 130208894.
* iGb4-Cer => (Gal)2 (GalNAc)2 (Glc)1 (Cer)1. UDP-N-acetyl-D-galactosamine + iGb4-Cer <=> UDP + G02977 (R11322, EC 2.4.1.88). Catalysed by globoside alpha-N-acetylgalactosaminyltransferase: 130188153, 130208502.
* Globotriaosylceramide => Lactosylceramide. H2O + Globotriaosylceramide <=> D-Galactose + Lactosylceramide (R05961, EC 3.2.1.22). Catalysed by alpha-galactosidase: gla (130209380).
* Globoside => Globotriaosylceramide. H2O + Globoside <=> N-Acetyl-D-galactosamine + Globotriaosylceramide (R05963, EC 3.2.1.52). Catalysed by hexosaminidase: hexa (130195831), hexb (130206216).
* (Gal)4 (GalNAc)1 (Glc)1 (GlcNAc)1 (Cer)1 => (Gal)4 (GalNAc)1 (Glc)1 (GlcNAc)1 (LFuc)1 (Cer)1. GDP-L-fucose + G00103 <=> GDP + G00104 (R05904, EC 2.4.1.152). Catalysed by 4-galactosyl-N-acetylglucosaminide 3-alpha-L-fucosyltransferase: 130197951, 130200771, fut9a (130202001).
* Galactosylgloboside => Monosialylgalactosylgloboside. CMP-N-acetylneuraminate + Galactosylgloboside <=> CMP + Monosialylgalactosylgloboside (R05967, EC 2.4.3.2). Catalysed by beta-galactoside alpha-2,3-sialyltransferase (sialyltransferase 4A): 130196568; beta-galactoside alpha-2,3-sialyltransferase (sialyltransferase 4B): st3gal2 (130195037).
* Monosialylgalactosylgloboside => V3(NeuAc)2-Gb5Cer. Monosialylgalactosylgloboside + CMP-N-acetylneuraminate <=> V3(NeuAc)2-Gb5Cer + CMP (R13175, EC 2.4.3.8). Catalysed by alpha-N-acetylneuraminate alpha-2,8-sialyltransferase (sialyltransferase 8A): st8sia1 (130200293).
* Globoside => Forssman antigen. UDP-N-acetyl-D-galactosamine + Globoside <=> UDP + Forssman antigen (R05965, EC 2.4.1.88). Catalysed by globoside alpha-N-acetylgalactosaminyltransferase: 130188153, 130208502.
* Forssman antigen => Globoside. H2O + Forssman antigen <=> N-Acetyl-D-galactosamine + Globoside (R05966, EC 3.2.1.49). Catalysed by alpha-N-acetylgalactosaminidase: 130202419, 130206474.

Name of this pathway: Glycosphingolipid biosynthesis - globo and isoglobo series - Pseudoliparis swirei (Mariana hadal snailfish)
KEGG pathway pswi00603
Class: Metabolism > Glycan biosynthesis and metabolism
